Organism: Pseudomonas abyssi. Proteins placed by automatic annotation (unreviewed entries).

Sub-pathway: glycine from L-serine
Step 1 of 1: glycine hydroxymethyltransferase (EC 2.1.2.1). Genes: glyA (CNQ84_02590, A0A2A3MKU2), glyA (ASB58_10650, A0A395R2L5)
  (6R)-5,10-methylene-5,6,7,8-tetrahydrofolate + glycine + H2O = (6S)-5,6,7,8-tetrahydrofolate + L-serine [RHEA:15481]

Not placed at a step:
Other members. Genes: glyA (ASB58_02185, A0ACD6B488)

Pathway: glycine biosynthesis (amino-acid biosynthesis) in Pseudomonas abyssi.
